Organism: Lutibacter maritimus. Proteins placed by automatic annotation (unreviewed entries).

Sub-pathway: UDP-alpha-D-glucuronate from UDP-alpha-D-glucose
Step 1 of 1: UDP-glucose 6-dehydrogenase (EC 1.1.1.22). Genes: SAMN04488006_1931 (A0A1I6QMX3)
  UDP-alpha-D-glucose + 2 NAD(+) + H2O = UDP-alpha-D-glucuronate + 2 NADH + 3 H(+) [RHEA:23596]

Pathway: UDP-alpha-D-glucuronate biosynthesis (nucleotide-sugar biosynthesis) in Lutibacter maritimus.
